# Protein processing in endoplasmic reticulum - Thermophilibacter immobilis
KEGG pathway tio04141
Organism: Thermophilibacter immobilis (Prokaryotes > Bacteria > Actinomycetota > Thermophilibacter)
The steps and any description are KEGG's general ones. This genome's genes are matched to them by orthology.
Only part of this genome's gene assignments is listed here.
Class: Genetic Information Processing > Folding, sorting and degradation

The endoplasmic reticulum (ER) is a subcellular organelle where proteins are folded with the help of lumenal chaperones. Newly synthesized peptides enter the ER via the sec61 pore and are glycosylated. Correctly folded proteins are packaged into transport vesicles that shuttle them to the Golgi complex. Misfolded proteins are retained within the ER lumen in complex with molecular chaperones. Proteins that are terminally misfolded bind to BiP and are directed toward degradation through the proteasome in a process called ER-associated degradation (ERAD). Accumulation of misfolded proteins in the ER causes ER stress and activates a signaling pathway called the unfolded protein response (UPR). In certain severe situations, however, the protective mechanisms activated by the UPR are not sufficient to restore normal ER function and cells die by apoptosis.

[Genes]
* htpG (INP52_02665): molecular chaperone HtpG [K04079]
* INP52_00500: Hsp20 family protein [K13993]
